Organism: Maioricimonas rarisocia. Proteins placed by automatic annotation (unreviewed entries).

Member: preQ1 synthase (EC 1.7.1.13). Genes: queF (Mal4_23610, A0A517Z6J9)
  7-aminomethyl-7-carbaguanine + 2 NADP(+) = 7-cyano-7-carbaguanine + 2 NADPH + 3 H(+) [RHEA:13409]
Member: tRNA-guanosine(34) preQ1 transglycosylase (EC 2.4.2.29). Genes: tgt (Mal4_34480, A0A517Z9G6)
  7-aminomethyl-7-carbaguanine + guanosine(34) in tRNA = 7-aminomethyl-7-carbaguanosine(34) in tRNA + guanine [RHEA:24104]
Member: S-adenosylmethionine:tRNA ribosyltransferase-isomerase (EC 2.4.99.17). Genes: queA (Mal4_21780, A0A517Z605)
  7-aminomethyl-7-carbaguanosine(34) in tRNA + S-adenosyl-L-methionine = epoxyqueuosine(34) in tRNA + adenine + L-methionine + 2 H(+) [RHEA:32155]

Pathway: tRNA-queuosine biosynthesis (trna modification) in Maioricimonas rarisocia.
